Organism: Gluconacetobacter diazotrophicus PA1 5 ATCC 49037, genome GCF_000021325.1 (Alphaproteobacteria); 8 of 9 orthologous groups of one pathway present.

- SecA, Preprotein translocase subunit SecA (COG0653): GDIA_RS06060 (WP_012553649.1, 916 aa)
- SecB, Preprotein translocase subunit SecB (COG1952): GDIA_RS01480 (WP_012225773.1, 171 aa)
- SecE, Preprotein translocase subunit SecE (COG0690): GDIA_RS06585 (WP_244455114.1, 86 aa)
- SecG, Protein translocase subunit SecG (COG1314): GDIA_RS00790 (WP_012225563.1, 111 aa)
- SecY, Preprotein translocase subunit SecY (COG0201): GDIA_RS14975 (WP_012227925.1, 448 aa)
- Srp, Signal recognition particle GTPase Srp/Ffh (COG0541): GDIA_RS16440 (WP_012227450.1, 461 aa)
- FtsY, Signal recognition particle GTPase FtsY (COG0552): GDIA_RS02630 (WP_012226192.1, 326 aa)
- YidC, Membrane protein insertase Oxa1/YidC/SpoIIIJ (COG0706): GDIA_RS01810 (WP_012553081.1, 589 aa)
Not found in this genome: Oxa1 (COG1422)

Pathway or system: Sec pathway.
